MapMan bin: Cell cycle organisation > cytokinesis > endoplasmic reticulum (ER) reorganisation > ER-associated protein (Reticulon)
Species: Cenchrus purpureus
Database: MapMan bin assignment (PLAZA 5.0)
Identifier: 13.4.5.1
Parent bin: Cell cycle organisation > cytokinesis > endoplasmic reticulum (ER) reorganisation

Genes assigned to this bin (36):
- GWHGAORA002562
- GWHGAORA003654
- GWHGAORA003782
- GWHGAORA004122
- GWHGAORA009932
- GWHGAORA009948
- GWHGAORA016131
- GWHGAORA019863
- GWHGAORA020907
- GWHGAORA027440
- GWHGAORA030910
- GWHGAORA030944
- GWHGAORA031672
- GWHGAORA031688
- GWHGAORA032010
- GWHGAORA033435
- GWHGAORA034291
- GWHGAORA037006
- GWHGAORA037504
- GWHGAORA038599
- GWHGAORA038616
- GWHGAORA038743
- GWHGAORA039094
- GWHGAORA040698
- GWHGAORA041409
- GWHGAORA044414
- GWHGAORA044434
- GWHGAORA044726
- GWHGAORA045464
- GWHGAORA046646
- GWHGAORA050703
- GWHGAORA055870
- GWHGAORA059133
- GWHGAORA063549
- GWHGAORA063566
- GWHGAORA065046
